Organism: Allopontixanthobacter confluentis. Proteins placed by automatic annotation (unreviewed entries).

Member: glycerol-3-phosphate dehydrogenase [NAD(P)(+)] (EC 1.1.1.94); glycerol-3-phosphate dehydrogenase (NAD(+)) (EC 1.1.1.8). Genes: gpsA (GRI44_07825, A0A6L7GFJ8)
  sn-glycerol 3-phosphate + NAD(+) = dihydroxyacetone phosphate + NADH + H(+) [RHEA:11092]
  sn-glycerol 3-phosphate + NADP(+) = dihydroxyacetone phosphate + NADPH + H(+) [RHEA:11096]

Pathway: glycerophospholipid metabolism (membrane lipid metabolism) in Allopontixanthobacter confluentis.
